Carbon fixation pathways in prokaryotes - Bartonella apis
KEGG pathway bapi00720
Organism: Bartonella apis (Prokaryotes > Bacteria > Alphaproteobacteria > Bartonella)
The steps and any description are KEGG's general ones. This genome's genes are matched to them by orthology.
Class: Metabolism > Energy metabolism

[Phosphate acetyltransferase-acetate kinase pathway, acetyl-CoA => acetate (module M00579, complete in this genome)]
1. Acetyl-CoA <=> Acetyl phosphate. Acetyl-CoA + Orthophosphate <=> CoA + Acetyl phosphate (R00230, EC 2.3.1.8). Catalysed by phosphate acetyltransferase: BBC0122_023280.
2. Acetyl phosphate <=> Acetate. ATP + Acetate <=> ADP + Acetyl phosphate (R00315, EC 2.7.2.1). Catalysed by acetate kinase: BBC0122_023270.

[Reductive citrate cycle (Arnon-Buchanan cycle) (module M00173, partly present)]
1. Acetyl-CoA => Pyruvate. Reaction R01196 or R10866. No gene is listed for this step.
2. Pyruvate => Phosphoenolpyruvate. ATP + Pyruvate + Orthophosphate <=> AMP + Phosphoenolpyruvate + Diphosphate (R00206, EC 2.7.9.1). Catalysed by pyruvate, orthophosphate dikinase: BBC0122_007370.
3. Phosphoenolpyruvate => Oxaloacetate. Reaction R00345. No gene is listed for this step.
- Alternative to steps 2-3: Pyruvate => Oxaloacetate. ATP + Pyruvate + HCO3- <=> ADP + Orthophosphate + Oxaloacetate (R00344, EC 6.4.1.1). Catalysed by pyruvate carboxylase: BBC0122_003940.
4. Oxaloacetate => (S)-Malate. (S)-Malate + NAD+ <=> Oxaloacetate + NADH + H+ (R00342, EC 1.1.1.37). Catalysed by malate dehydrogenase: BBC0122_024550.
5. (S)-Malate <=> Fumarate. (S)-Malate <=> Fumarate + H2O (R01082, EC 4.2.1.2). Catalysed by fumarate hydratase, class II: BBC0122_004880.
6. Fumarate <=> Succinate. Quinone + Succinate <=> Hydroquinone + Fumarate (R02164, EC 1.3.5.1). Catalysed by succinate dehydrogenase flavoprotein subunit: BBC0122_023480; succinate dehydrogenase iron-sulfur subunit: BBC0122_023470; succinate dehydrogenase cytochrome b subunit: BBC0122_023500; succinate dehydrogenase membrane anchor subunit: BBC0122_023490.
7. Succinate => Succinyl-CoA. ATP + Succinate + CoA <=> ADP + Orthophosphate + Succinyl-CoA (R00405, EC 6.2.1.5). Catalysed by succinyl-CoA synthetase alpha subunit: BBC0122_024530; succinyl-CoA synthetase beta subunit: BBC0122_024540.
8. Succinyl-CoA => 2-Oxoglutarate. Reaction R01197. No gene is listed for this step.
9. 2-Oxoglutarate => Isocitrate. Isocitrate + NADP+ <=> 2-Oxoglutarate + CO2 + NADPH + H+ (R00267, EC 1.1.1.42). Catalysed by isocitrate dehydrogenase: BBC0122_013400.
10. Isocitrate => cis-Aconitate. Isocitrate <=> cis-Aconitate + H2O (R01900, EC 4.2.1.3). Catalysed by aconitate hydratase: BBC0122_002690.
11. cis-Aconitate => Citrate. Citrate <=> cis-Aconitate + H2O (R01325, EC 4.2.1.3). Catalysed by aconitate hydratase: BBC0122_002690.
12. Citrate => (3S)-Citryl-CoA. Reaction R01322. No gene is listed for this step.
13. (3S)-Citryl-CoA => Oxaloacetate + Acetyl-CoA. Reaction R00354. No gene is listed for this step.

[Further reactions]
- Acetyl-CoA => Malonyl-CoA. ATP + Acetyl-CoA + HCO3- <=> ADP + Orthophosphate + Malonyl-CoA (R00742, EC 6.4.1.2). Catalysed by acetyl-CoA carboxylase, biotin carboxylase subunit: BBC0122_013170; acetyl-CoA carboxylase carboxyl transferase subunit alpha: BBC0122_000390; acetyl-CoA carboxylase carboxyl transferase subunit beta: BBC0122_001950; acetyl-CoA carboxylase biotin carboxyl carrier protein: BBC0122_013160.
- (S)-Methylmalonyl-CoA => (R)-Methylmalonyl-CoA. (R)-Methylmalonyl-CoA <=> (S)-Methylmalonyl-CoA (R02765, EC 5.1.99.1). Catalysed by methylmalonyl-CoA/ethylmalonyl-CoA epimerase: BBC0122_000590.
- (R)-Methylmalonyl-CoA <=> Succinyl-CoA (R00833, EC 5.4.99.2). Catalysed by methylmalonyl-CoA mutase: BBC0122_007450.
- Acetoacetyl-CoA => Acetyl-CoA. 2 Acetyl-CoA <=> CoA + Acetoacetyl-CoA (R00238, EC 2.3.1.9). Catalysed by acetyl-CoA C-acetyltransferase: BBC0122_002380.
- Formate + Tetrahydrofolate => 10-Formyltetrahydrofolate. Tetrahydrofolate + Formate + ATP <=> ADP + Orthophosphate + 10-Formyltetrahydrofolate (R00943, EC 6.3.4.3). Catalysed by formate--tetrahydrofolate ligase: BBC0122_016900.
- 10-Formyltetrahydrofolate => 5,10-Methenyltetrahydrofolate. 5,10-Methenyltetrahydrofolate + H2O <=> 10-Formyltetrahydrofolate + H+ (R01655, EC 3.5.4.9). Catalysed by methylenetetrahydrofolate dehydrogenase (NADP+) / methenyltetrahydrofolate cyclohydrolase: BBC0122_021390.
- 5,10-Methenyltetrahydrofolate => 5,10-Methylenetetrahydrofolate. 5,10-Methylenetetrahydrofolate + NADP+ <=> 5,10-Methenyltetrahydrofolate + NADPH (R01220, EC 1.5.1.5). Catalysed by methylenetetrahydrofolate dehydrogenase (NADP+) / methenyltetrahydrofolate cyclohydrolase: BBC0122_021390.
- 5,10-Methylenetetrahydrofolate => 5-Methyltetrahydrofolate. 5-Methyltetrahydrofolate + NAD+ <=> 5,10-Methylenetetrahydrofolate + NADH + H+ (R07168, EC 1.5.1.54). Catalysed by methylenetetrahydrofolate reductase (NADH): BBC0122_015540.
- Acetate => Acetyl-CoA. ATP + Acetate + CoA <=> AMP + Diphosphate + Acetyl-CoA (R00235, EC 6.2.1.1). Catalysed by acetyl-CoA synthetase: BBC0122_023260.

[Modules complete in this genome]
- Phosphate acetyltransferase-acetate kinase pathway, acetyl-CoA => acetate (M00579)
